KBase model GCF_000022885.2: beta-Alanine metabolism
Organism: Edwardsiella ictaluri 93-146
4 reactions and 4 genes.
The model file names no subsystems; reactions are grouped by the subsystem or pathway that their identifiers have in BiGG, VMH, KEGG or MetaCyc, so a group may be only a fragment of its pathway.

1. 3-Oxopropanoate:NAD+ oxidoreductase (decarboxylating, CoA-acetylating) (rxn00501_c0), EC 1.2.1.18, 1.2.1.27
   NAD + CoA + 3-Oxopropanoate <=> NADH + CO2 + Acetyl-CoA  (cytosol)
   Genes: NT01EI_RS09345

2. L-aspartate 1-carboxy-lyase (beta-alanine-forming) (rxn00346_c0), EC 4.1.1.11, 4.1.1.15
   L-Aspartate + H+ => CO2 + beta-Alanine  (cytosol)
   Genes: NT01EI_RS03500

3. 3-aminopropanal:NAD+ oxidoreductase (rxn00653_c0), EC 1.2.1.-, 1.2.1.19, 1.2.1.3
   NADH + 2 H+ + beta-Alanine <=> H2O + NAD + 3-Aminopropanal  (cytosol)
   Genes: NT01EI_RS15210

4. (R)-Pantoate:beta-alanine ligase (AMP-forming) (rxn01791_c0), EC 6.3.2.1
   ATP + beta-Alanine + Pantoate => PPi + AMP + 2 H+ + PAN  (cytosol)
   Genes: NT01EI_RS03505

Genes: NT01EI_RS09345, NT01EI_RS03500, NT01EI_RS15210, NT01EI_RS03505